Valine, leucine and isoleucine biosynthesis - Enterobacter adelaidei
KEGG pathway eax00290
Organism: Enterobacter adelaidei (Prokaryotes > Bacteria > Enterobacteria > Enterobacter)
The steps and any description are KEGG's general ones. This genome's genes are matched to them by orthology.
Only part of this genome's gene assignments is listed here.
Class: Metabolism > Amino acid metabolism

[Valine/isoleucine biosynthesis, pyruvate => valine / 2-oxobutanoate => isoleucine (module M00019, complete in this genome)]
1. Pyruvate => (S)-2-Acetolactate. (S)-2-Acetolactate + CO2 <=> 2 Pyruvate (R00226, EC 2.2.1.6). Catalysed by acetolactate synthase I/II/III large subunit: ilvB (AAHF05_00170), ilvI (AAHF05_03515), alsS (AAHF05_05470), ilvG (AAHF05_21685); acetolactate synthase I/III small subunit: ilvN (AAHF05_00175), ilvN (AAHF05_03520); acetolactate synthase II small subunit: ilvM (AAHF05_21680).
2. (S)-2-Acetolactate <=> 3-Hydroxy-3-methyl-2-oxobutanoic acid (R05071, EC 1.1.1.86). Catalysed by ketol-acid reductoisomerase: ilvC (AAHF05_21655).
3. 3-Hydroxy-3-methyl-2-oxobutanoic acid <=> (R)-2,3-Dihydroxy-3-methylbutanoate. (R)-2,3-Dihydroxy-3-methylbutanoate + NADP+ <=> 3-Hydroxy-3-methyl-2-oxobutanoic acid + NADPH + H+ (R04440, EC 1.1.1.86). Catalysed by ketol-acid reductoisomerase: ilvC.
* Alternative to steps 2-3: (S)-2-Acetolactate => (R)-2,3-Dihydroxy-3-methylbutanoate. (R)-2,3-Dihydroxy-3-methylbutanoate + NADP+ <=> (S)-2-Acetolactate + NADPH + H+ (R04439, EC 1.1.1.86). Catalysed by ketol-acid reductoisomerase: ilvC.
4. (R)-2,3-Dihydroxy-3-methylbutanoate => 3-Methyl-2-oxobutanoic acid. (R)-2,3-Dihydroxy-3-methylbutanoate <=> 3-Methyl-2-oxobutanoic acid + H2O (R04441, EC 4.2.1.9). Catalysed by dihydroxy-acid dehydratase: ilvD (AAHF05_21670).
5. 3-Methyl-2-oxobutanoic acid => L-Valine. L-Valine + 2-Oxoglutarate <=> 3-Methyl-2-oxobutanoic acid + L-Glutamate (R01214, EC 2.6.1.42). Catalysed by branched-chain amino acid aminotransferase: ilvE (AAHF05_21675).
6. New starting compound: 2-Oxobutanoate => (S)-2-Aceto-2-hydroxybutanoate. Pyruvate + 2-Oxobutanoate <=> (S)-2-Aceto-2-hydroxybutanoate + CO2 (R08648, EC 2.2.1.6). Catalysed by acetolactate synthase I/II/III large subunit: ilvB, ilvI, alsS, ilvG; acetolactate synthase I/III small subunit: ilvN; acetolactate synthase II small subunit: ilvM.
7. (S)-2-Aceto-2-hydroxybutanoate <=> (R)-3-Hydroxy-3-methyl-2-oxopentanoate (R05069, EC 1.1.1.86). Catalysed by ketol-acid reductoisomerase: ilvC.
8. (R)-3-Hydroxy-3-methyl-2-oxopentanoate <=> (R)-2,3-Dihydroxy-3-methylpentanoate. (R)-2,3-Dihydroxy-3-methylpentanoate + NADP+ <=> (R)-3-Hydroxy-3-methyl-2-oxopentanoate + NADPH + H+ (R05068, EC 1.1.1.86). Catalysed by ketol-acid reductoisomerase: ilvC.
9. (R)-2,3-Dihydroxy-3-methylpentanoate => (S)-3-Methyl-2-oxopentanoic acid. (R)-2,3-Dihydroxy-3-methylpentanoate <=> (S)-3-Methyl-2-oxopentanoic acid + H2O (R05070, EC 4.2.1.9). Catalysed by dihydroxy-acid dehydratase: ilvD.
10. (S)-3-Methyl-2-oxopentanoic acid => L-Isoleucine. L-Isoleucine + 2-Oxoglutarate <=> (S)-3-Methyl-2-oxopentanoic acid + L-Glutamate (R02199, EC 2.6.1.42). Catalysed by branched-chain amino acid aminotransferase: ilvE.

[Leucine biosynthesis, 2-oxoisovalerate => 2-oxoisocaproate (module M00432, complete in this genome)]
1. 3-Methyl-2-oxobutanoic acid + Acetyl-CoA => alpha-Isopropylmalate. alpha-Isopropylmalate + CoA <=> Acetyl-CoA + 3-Methyl-2-oxobutanoic acid + H2O (R01213, EC 2.3.3.13). Catalysed by 2-isopropylmalate synthase: leuA (AAHF05_03505), leuA (AAHF05_17520).
2. alpha-Isopropylmalate <=> (2R,3S)-3-Isopropylmalate. alpha-Isopropylmalate <=> 2-Isopropylmaleate + H2O (R03968, EC 4.2.1.33). Catalysed by 3-isopropylmalate/(R)-2-methylmalate dehydratase large subunit: leuC (AAHF05_03495); 3-isopropylmalate/(R)-2-methylmalate dehydratase small subunit: leuD (AAHF05_03490). Then: (2R,3S)-3-Isopropylmalate <=> 2-Isopropylmaleate + H2O (R04001, EC 4.2.1.33). Catalysed by 3-isopropylmalate/(R)-2-methylmalate dehydratase large subunit: leuC; 3-isopropylmalate/(R)-2-methylmalate dehydratase small subunit: leuD.
3. (2R,3S)-3-Isopropylmalate => 4-Methyl-2-oxopentanoate. (2R,3S)-3-Isopropylmalate + NAD+ <=> (2S)-2-Isopropyl-3-oxosuccinate + NADH + H+ (R04426, EC 1.1.1.85). Catalysed by 3-isopropylmalate dehydrogenase: leuB (AAHF05_03500). Then: 4-Methyl-2-oxopentanoate + CO2 <=> (2S)-2-Isopropyl-3-oxosuccinate (R01652). Non-enzymatic.

[Isoleucine biosynthesis, pyruvate => 2-oxobutanoate (module M00535, partly present)]
1. Pyruvate => (R)-2-Methylmalate. Reaction R07399.
2. (R)-2-Methylmalate => 2-Methylmaleate. (R)-2-Methylmalate <=> 2-Methylmaleate + H2O (R03896, EC 4.2.1.35). Catalysed by 3-isopropylmalate/(R)-2-methylmalate dehydratase large subunit: leuC; 3-isopropylmalate/(R)-2-methylmalate dehydratase small subunit: leuD.
3. 2-Methylmaleate => D-erythro-3-Methylmalate. 2-Methylmaleate + H2O <=> D-erythro-3-Methylmalate (R03898, EC 4.2.1.35). Catalysed by 3-isopropylmalate/(R)-2-methylmalate dehydratase large subunit: leuC; 3-isopropylmalate/(R)-2-methylmalate dehydratase small subunit: leuD.
4. D-erythro-3-Methylmalate => 2-Oxobutanoate. 2-Oxobutanoate + CO2 + NADH + H+ <=> D-erythro-3-Methylmalate + NAD+ (R00994, EC 1.1.1.85). Catalysed by 3-isopropylmalate dehydrogenase: leuB.

[Further reactions]
* L-Threonine => 2-Oxobutanoate. L-Threonine <=> 2-Oxobutanoate + Ammonia (R00996, EC 4.3.1.19). Catalysed by threonine dehydratase: tdcB (AAHF05_19625), ilvA (AAHF05_21665).
* 3-Methyl-2-oxobutanoic acid <=> L-Valine. L-Valine + Pyruvate <=> 3-Methyl-2-oxobutanoic acid + L-Alanine (R01215, EC 2.6.1.66). Catalysed by valine--pyruvate aminotransferase: avtA (AAHF05_00840); alanine-synthesizing transaminase: alaA (AAHF05_15325).
* L-Leucine <=> 4-Methyl-2-oxopentanoate. L-Leucine + 2-Oxoglutarate <=> 4-Methyl-2-oxopentanoate + L-Glutamate (R01090, EC 2.6.1.42). Catalysed by branched-chain amino acid aminotransferase: ilvE.

[Modules complete in this genome]
* Valine/isoleucine biosynthesis, pyruvate => valine / 2-oxobutanoate => isoleucine (M00019)
* Isoleucine biosynthesis, threonine => 2-oxobutanoate => isoleucine (M00570)
* Leucine biosynthesis, 2-oxoisovalerate => 2-oxoisocaproate (M00432)
